# Carbohydrate metabolism

Organism: Erigeron canadensis
Source: MapMan bin assignment (PLAZA 5.0)

Carbohydrate metabolism > sucrose metabolism (65):
- ECA232G1124
- ECA232G1213
- ECA232G2053
- ECA232G4154
- ECA233G0317
- ECA233G1539
- ECA233G2113
- ECA233G3128
- ECA233G3360
- ECA233G3565
- ECA233G4231
- ECA233G5310
- ECA233G5831
- ECA233G5923
- ECA234G0047
- ECA234G2257
- ECA234G3155
- ECA234G3160
- ECA234G3448
- ECA236G1174
- ECA236G1669
- ECA236G1705
- ECA236G3150
- ECA236G3724
- ECA236G4181
- ECA236G4258
- ECA238G0488
- ECA238G0493
- ECA238G0963
- ECA238G1776
- ECA238G1873
- ECA238G2808
- ECA238G2854
- ECA238G4118
- ECA238G4200
- ECA238G4460
- ECA238G4503
- ECA238G4606
- ECA240G0014
- ECA240G0203
- ECA240G2066
- ECA240G2141
- ECA240G2706
- ECA246G0251
- ECA246G0346
- ECA246G0892
- ECA246G1128
- ECA246G1427
- ECA246G1927
- ECA246G2260
- ECA246G3382
- ECA246G5291
- ECA247G0730
- ECA247G1043
- ECA247G1164
- ECA247G1589
- ECA247G2232
- ECA248G0301
- ECA248G0410
- ECA248G0502
- ECA248G0630
- ECA248G0810
- ECA248G0937
- ECA248G1026
- ECA248G2643

Carbohydrate metabolism > gluconeogenesis (6):
- ECA236G4143
- ECA238G3215
- ECA240G3955
- ECA246G1927
- ECA246G3564
- ECA248G0073

Carbohydrate metabolism > fermentation (13):
ECA232G1402, ECA232G1976, ECA233G5538, ECA234G2505, ECA238G1558, ECA246G0283, ECA246G0781, ECA246G1981, ECA246G2317, ECA246G3726, ECA247G1587, ECA247G1617, ECA248G1750

Carbohydrate metabolism > plastidial glycolysis (17):
- ECA232G0248
- ECA232G4840
- ECA233G2529
- ECA233G3029
- ECA233G4928
- ECA234G0041
- ECA234G1182
- ECA236G1639
- ECA236G2995
- ECA238G4307
- ECA240G1138
- ECA240G3096
- ECA246G0429
- ECA246G1581
- ECA246G4394
- ECA246G4420
- ECA247G2472

Carbohydrate metabolism > nucleotide sugar biosynthesis (64):
ECA238G3310, ECA233G1108, ECA232G1401, ECA240G0707, ECA233G2813, ECA234G2904, ECA236G0225, ECA236G1321, ECA238G4109, ECA248G2159, ECA233G1280, ECA246G3178, ECA246G0774, ECA232G4932, ECA238G0547, ECA240G0405, ECA248G0068, ECA248G0053, ECA246G4729, ECA233G3247, ECA240G2656, ECA238G2647, ECA238G2188, ECA232G0864, ECA236G0918,
ECA248G3345, ECA234G3496, ECA233G4774, ECA238G4095, ECA246G2802, ECA233G3807, ECA233G0225, ECA232G3153, ECA246G3371, ECA240G0781, ECA246G1179, ECA234G2742, ECA240G2561, ECA233G2811, ECA238G0374, ECA232G4739, ECA236G1667, ECA236G2333, ECA233G2590, ECA236G4883, ECA232G0775, ECA233G5554, ECA232G4411, ECA238G4411, ECA232G2810,
ECA246G0462, ECA236G1076, ECA247G1474, ECA232G0085, ECA236G1185, ECA246G1532, ECA238G2725, ECA240G4691, ECA236G0969, ECA232G2169, ECA247G0326, ECA246G1707, ECA240G1337, ECA232G1002

Carbohydrate metabolism > starch metabolism (54):
ECA240G3803, ECA234G1124, ECA247G0901, ECA236G3665, ECA246G2169, ECA232G3070, ECA233G1445, ECA238G0742, ECA232G4064, ECA246G1742, ECA236G2025, ECA233G5868, ECA240G1623, ECA238G3566, ECA238G1739, ECA238G2958, ECA233G4007, ECA240G3280, ECA238G0428, ECA233G1779, ECA233G2601, ECA240G2960, ECA238G4232, ECA232G2846, ECA248G1402,
ECA246G0250, ECA236G3134, ECA232G3530, ECA236G0550, ECA238G3613, ECA238G2889, ECA246G4839, ECA232G1336, ECA246G0917, ECA234G4650, ECA236G3220, ECA232G0643, ECA238G3493, ECA236G3570, ECA248G0988, ECA246G1400, ECA238G4076, ECA248G2927, ECA236G3003, ECA232G4228, ECA246G0563, ECA233G2632, ECA232G1465, ECA232G3965, ECA238G0990,
ECA246G3954, ECA236G4714, ECA246G4402, ECA233G5920

Carbohydrate metabolism > trehalose metabolism (9):
ECA232G0165, ECA233G4446, ECA233G4568, ECA236G4691, ECA238G0289, ECA240G4539, ECA246G2504, ECA246G2506, ECA248G2083

Carbohydrate metabolism > oligosaccharide metabolism (8):
ECA233G2684, ECA233G4236, ECA233G6243, ECA234G1088, ECA246G1546, ECA246G4686, ECA247G2611, ECA248G1680

Carbohydrate metabolism > sorbitol metabolism (3):
ECA233G0008, ECA238G1579, ECA238G2593

Carbohydrate metabolism > mannose metabolism (9):
ECA232G3200, ECA233G0008, ECA233G4474, ECA233G5383, ECA234G1769, ECA238G0500, ECA240G2471, ECA246G2610, ECA246G4268

Carbohydrate metabolism > galactose metabolism (1):
- ECA246G5316

Carbohydrate metabolism > ribose metabolism (1):
- ECA236G3331

Carbohydrate metabolism > oxidative pentose phosphate pathway (19):
ECA232G2223, ECA233G3687, ECA236G3299, ECA233G1232, ECA238G0808, ECA240G2893, ECA234G3813, ECA232G0045, ECA236G0284, ECA240G2813, ECA246G1938, ECA233G5874, ECA232G0896, ECA232G3192, ECA233G4794, ECA246G0169, ECA233G4761, ECA232G1712, ECA233G2989

Identifier: 3
Child terms with annotated genes: Carbohydrate metabolism > sucrose metabolism (65); Carbohydrate metabolism > gluconeogenesis (6); Carbohydrate metabolism > fermentation (13); Carbohydrate metabolism > plastidial glycolysis (17); Carbohydrate metabolism > nucleotide sugar biosynthesis (64); Carbohydrate metabolism > starch metabolism (54); Carbohydrate metabolism > trehalose metabolism (9); Carbohydrate metabolism > oligosaccharide metabolism (8); Carbohydrate metabolism > sorbitol metabolism (3); Carbohydrate metabolism > mannose metabolism (9); Carbohydrate metabolism > galactose metabolism (1); Carbohydrate metabolism > ribose metabolism (1); Carbohydrate metabolism > oxidative pentose phosphate pathway (19)
